C5-Branched dibasic acid metabolism in Cyanobacterium stanieri (strain ATCC 29140 / PCC 7202)
Subsystem of Path2Models BMID000000142071, a genome-scale metabolic model of Cyanobacterium stanieri (strain ATCC 29140 / PCC 7202). It holds 5 reactions and 8 genes.
The model assigns no subsystems; reactions are grouped by the KEGG pathway of their KEGG reaction, so a group may be only a fragment of its pathway. Arrows are two-way because the pipeline did not curate directions.

1. R03898 (MNXR15483_i), EC 4.2.1.35
   H2O + citraconate(2-) ⇌ D-erythro-3-methylmalate(2-)  (intracellular)
   Genes: Cyast_2275 or Cyast_2476

2. (2R,3S)-3-methylmalate:NAD+ oxidoreductase (MNXR14719_i), EC 1.1.1.85, 1.1.1.n5
   NADH(2-) + CO(2) + 2-oxobutanoate ⇌ D-erythro-3-methylmalate(2-) + NAD(+)  (intracellular)
   Genes: Cyast_1069

3. (R)-2-Methylmalate hydro-lyase (MNXR7636_i), EC 4.2.1.35
   H2O + citraconate(2-) ⇌ D-citramalate(2-)  (intracellular)
   Genes: Cyast_2275 or Cyast_2476

4. pyruvate:pyruvate acetaldehydetransferase (decarboxylating) (MNXR392_i), EC 2.2.1.6, 4.1.3.18
   H(+) + 2 pyruvate ⇌ CO(2) + 2-acetyllactate  (intracellular)
   Genes: Cyast_1132 or Cyast_1765 or Cyast_2526

5. Itaconate:CoA ligase (ADP-forming) (MNXR3139_i), EC 6.2.1.5
   CoA + itaconate(2-) + ATP ⇌ itaconyl-CoA(5-) + ADP + phosphate  (intracellular)
   Genes: Cyast_0252 or Cyast_2119

Genes: Cyast_2275, Cyast_2476, Cyast_1069, Cyast_1132, Cyast_1765, Cyast_2526, Cyast_0252, Cyast_2119